A KEGG organism pathway
Organism: Thrips palmi (melon thrips) (Eukaryotes > Animals > Insects > other Insecta)
Derived from the reference map by orthology, which does not show that the pathway is active here.

## Reactions
- Malonyl-[acp] methyl ester => 3-Ketoglutaryl-[acp] methyl ester. Malonyl-[acp] methyl ester + Malonyl-[acyl-carrier protein] <=> 3-Ketoglutaryl-[acp] methyl ester + CO2 + Acyl-carrier protein (R10115, EC 2.3.1.179). Catalysed by 3-oxoacyl-[acyl-carrier-protein] synthase II: 117644824.
- Glutaryl-[acp] methyl ester => 3-Ketopimeloyl-[acp] methyl ester. Glutaryl-[acp] methyl ester + Malonyl-[acyl-carrier protein] <=> 3-Ketopimeloyl-[acp] methyl ester + CO2 + Acyl-carrier protein (R10119, EC 2.3.1.179). Catalysed by 3-oxoacyl-[acyl-carrier-protein] synthase II: 117644824.
- Biotin => Biotinyl-5'-AMP. ATP + Biotin <=> Diphosphate + Biotinyl-5'-AMP (R01074, EC 6.3.4.10, 6.3.4.11, 6.3.4.15, 6.3.4.9). Catalysed by biotin---protein ligase: Hcs (117650062).
- Biotinyl-5'-AMP => Holo-[carboxylase]. Biotinyl-5'-AMP + Apo-[carboxylase] <=> AMP + Holo-[carboxylase] (R05145, EC 6.3.4.10, 6.3.4.11, 6.3.4.15, 6.3.4.9). Catalysed by biotin---protein ligase: Hcs.

Name of this pathway: Biotin metabolism - Thrips palmi (melon thrips)
KEGG pathway tpal00780
Class: Metabolism > Metabolism of cofactors and vitamins

Biotin (vitamin H or vitamin B7) is the essential cofactor of biotin-dependent carboxylases, such as pyruvate carboxylase and acetyl-CoA carboxylase. Mammals cannot synthesize biotin, while in bacteria, fungi, and plants it is synthesized from pimelate thioester through different pathways. In E. coli and many organisms, pimelate thioester is derived from malonyl-ACP. The pathway starts with the methylation to malonyl-ACP methyl ester, followed by the fatty acid chain elongation cycle to form pimeloyl-ACP methyl ester, which is then demethylated to form pimeloyl-ACP. Pimeloyl-ACP is converted to biotin through the final four steps in the biotin bicyclic ring assembly, which are conserved among biotin-producing organisms. In B. subtilis, biotin is derived from pimeloyl-ACP formed by oxidative cleavage of long-chain acyl-ACPs. Some bacteria synthesize biotin from pimeloyl-CoA derived from pimelate. Biotin is covalently attached to biotin-dependent carboxylase by biotin protein ligase, also known as holocarboxylase synthase in mammals, to form an active holocarboxylase. After degradation of the biotinylated carboxylase into biocytin, it is further degraded by biotinidase to release free biotin, which is recycled in holocarboxylase synthesis. Biotin is catabolized by beta-oxidation of the valeric acid side chain or oxidation of sulfur in the heterocyclic ring.
